Starch and sucrose metabolism - Mesomycoplasma bovoculi
KEGG pathway mbc00500
Organism: Mesomycoplasma bovoculi (Prokaryotes > Bacteria > Mycoplasmatota > Mesomycoplasma)
The steps and any description are KEGG's general ones. This genome's genes are matched to them by orthology.
Class: Metabolism > Carbohydrate metabolism

Reactions:
- D-Glucose 1-phosphate => UDP-glucose. UTP + D-Glucose 1-phosphate <=> Diphosphate + UDP-glucose (R00289, EC 2.7.7.9). Catalysed by UTP--glucose-1-phosphate uridylyltransferase: gtaB (MYB_02000).
- D-Glucose 1-phosphate <=> D-Glucose 6-phosphate (R08639, EC 5.4.2.2). Catalysed by phosphoglucomutase: manB (MYB_02415).
- D-Glucose 6-phosphate <=> D-Fructose 6-phosphate (R00771, EC 5.3.1.9). Catalysed by glucose-6-phosphate isomerase: pgiB (MYB_02830).
